1,4-dihydroxy-2-naphthoate biosynthesis in Geodermatophilus nigrescens

Class: Quinol/quinone metabolism. Proteins placed by automatic annotation (unreviewed entries).

Sub-pathway: 1,4-dihydroxy-2-naphthoate from chorismate
Step 2 of 7: 2-succinyl-5-enolpyruvyl-6-hydroxy-3-cyclohexene-1-carboxylic-acid synthase (EC 2.2.1.9). Genes: menD (SAMN05444351_3228, A0A1M5MPM2)
  isochorismate + 2-oxoglutarate + H(+) = 5-enolpyruvoyl-6-hydroxy-2-succinyl-cyclohex-3-ene-1-carboxylate + CO2 [RHEA:25593]
Step 4 of 7: o-succinylbenzoate synthase (EC 4.2.1.113). Genes: menC (SAMN05444351_3227, A0A1M5MNF6)
  (1R,6R)-6-hydroxy-2-succinyl-cyclohexa-2,4-diene-1-carboxylate = 2-succinylbenzoate + H2O [RHEA:10196]
Step 6 of 7: 1,4-dihydroxy-2-naphthoyl-CoA synthase (EC 4.1.3.36). Genes: menB (SAMN05444351_0179, A0A1M5D1L4)
  2-succinylbenzoyl-CoA + H(+) = 1,4-dihydroxy-2-naphthoyl-CoA + H2O [RHEA:26562]
